Chondroitin sulfate biosynthesis in Cavenderia fasciculata

Class: Glycan metabolism. Proteins placed by automatic annotation (unreviewed entries).

Member: protein xylosyltransferase (EC 2.4.2.26). Genes: gnt9 (DFA_05949, F4PJN9), DFA_01205 (F4PRI4), DFA_01464 (F4PSV0), DFA_01480 (F4PT18), gnt10 (DFA_08183, F4Q5D7), gnt11 (DFA_08280, F4Q5M8)
  L-seryl-[protein] + UDP-alpha-D-xylose = 3-O-(beta-D-xylosyl)-L-seryl-[protein] + UDP + H(+) [RHEA:50192]
